Organism: Spirodela polyrhiza
Source: MapMan bin assignment (MapMan store resource 545)

Genes assigned to this bin (9):
spipo6g0043600, spipo13g0007800, spipo19g0007600, spipo3g0042100, spipo4g0110900, spipo10g0012900, spipo8g0053500, spipo17g0010600, spipo18g0025800

MapMan bin: RNA biosynthesis > transcriptional regulation > transcription factor (TUB)
Identifier: 15.5.21
Parent bin: RNA biosynthesis > transcriptional regulation
